# Enzyme classification > EC_2 transferases > EC_2.4 glycosyltransferase

Organism: Cardamine hirsuta
Source: MapMan bin assignment (PLAZA 5.0)

Genes assigned to this bin (140):
- CARHR001020
- CARHR001040
- CARHR001050
- CARHR005010
- CARHR005030
- CARHR005200
- CARHR005520
- CARHR006020
- CARHR006960
- CARHR006970
- CARHR006980
- CARHR010710
- CARHR011830
- CARHR015250
- CARHR022710
- CARHR022720
- CARHR022730
- CARHR022740
- CARHR022750
- CARHR024270
- CARHR024360
- CARHR031530
- CARHR040580
- CARHR040610
- CARHR052200
- CARHR052780
- CARHR056320
- CARHR056330
- CARHR060670
- CARHR063430
- CARHR071720
- CARHR083360
- CARHR085900
- CARHR091730
- CARHR097510
- CARHR097770
- CARHR099720
- CARHR101330
- CARHR103890
- CARHR105200
- CARHR106980
- CARHR107160
- CARHR109170
- CARHR109290
- CARHR109390
- CARHR113770
- CARHR113780
- CARHR113790
- CARHR113800
- CARHR114240
- CARHR114250
- CARHR120810
- CARHR121510
- CARHR123050
- CARHR123100
- CARHR123460
- CARHR123470
- CARHR125440
- CARHR125470
- CARHR131110
- CARHR131130
- CARHR131140
- CARHR131150
- CARHR131160
- CARHR131170
- CARHR131180
- CARHR131430
- CARHR131440
- CARHR132740
- CARHR132750
- CARHR144410
- CARHR154970
- CARHR155020
- CARHR155030
- CARHR155070
- CARHR155080
- CARHR155090
- CARHR155100
- CARHR155110
- CARHR155130
- CARHR155150
- CARHR155160
- CARHR157390
- CARHR163000
- CARHR163010
- CARHR165800
- CARHR165810
- CARHR194090
- CARHR198490
- CARHR199560
- CARHR200560
- CARHR207330
- CARHR207340
- CARHR207350
- CARHR207360
- CARHR211590
- CARHR214710
- CARHR217750
- CARHR218500
- CARHR218520
- CARHR220120
- CARHR220150
- CARHR222250
- CARHR222260
- CARHR222270
- CARHR222280
- CARHR222360
- CARHR224490
- CARHR225860
- CARHR226680
- CARHR233260
- CARHR233270
- CARHR235250
- CARHR235260
- CARHR236640
- CARHR238180
- CARHR238190
- CARHR238200
- CARHR245130
- CARHR246190
- CARHR249220
- CARHR251660
- CARHR259150
- CARHR267150
- CARHR267210
- CARHR267220
- CARHR271310
- CARHR271320
- CARHR271330
- CARHR273040
- CARHR273050
- CARHR273070
- CARHR279530
- CARHR279730
- CARHR288750
- CARHR289100
- CARHR289110
- CARHR292830
- CARHR292850
- CARHR293320

Identifier: 50.2.4
Parent bin: Enzyme classification > EC_2 transferases
